3',5'-cyclic AMP degradation in Poecilia formosa

Class: Purine metabolism. Proteins placed by automatic annotation (unreviewed entries).

Sub-pathway: AMP from 3',5'-cyclic AMP
Step 1 of 1: 3',5'-cyclic-AMP phosphodiesterase (EC 3.1.4.53). Genes: ENSPFOG00000000235.2 (A0A087X3E0), ENSPFOG00000007155.2 (A0A087XNY8), PDE4B (A0A087XRR9), ENSPFOG00000010693.2 (A0A087XYB5), ENSPFOG00000011803.2 (A0A087Y211), ENSPFOG00000012025.2 (A0A087Y2H6), ENSPFOG00000019201.2 (A0A087YMR9)
  3',5'-cyclic AMP + H2O = AMP + H(+) [RHEA:25277]

Not placed at a step:
Other members. Genes: ENSPFOG00000008456.2 (A0A087XT18), ENSPFOG00000017477.2 (A0A087YI10)
